NAD(+) biosynthesis in Anoxybacillus mongoliensis

Class: Cofactor biosynthesis. Proteins placed by automatic annotation (unreviewed entries).

Sub-pathway: iminoaspartate from L-aspartate (oxidase route)
Step 1 of 1: L-aspartate oxidase (EC 1.4.3.16). Genes: HNR43_000627 (A0A7W8JFI4)
  L-aspartate + O2 = iminosuccinate + H2O2 [RHEA:25876]

Sub-pathway: nicotinate D-ribonucleotide from nicotinate
Step 1 of 1: nicotinate phosphoribosyltransferase (EC 6.3.4.21); nicotinate-nucleotide diphosphorylase (carboxylating) (EC 2.4.2.19). Genes: HNR43_001088 (A0A7W8JDL2)
  5-phospho-alpha-D-ribose 1-diphosphate + nicotinate + ATP + H2O = nicotinate beta-D-ribonucleotide + ADP + phosphate + diphosphate [RHEA:36163]
  nicotinate beta-D-ribonucleotide + CO2 + diphosphate = quinolinate + 5-phospho-alpha-D-ribose 1-diphosphate + 2 H(+) [RHEA:12733]

Sub-pathway: quinolinate from iminoaspartate
Step 1 of 1: quinolinate synthase (EC 2.5.1.72). Genes: nadA (HNR43_000625, A0A7W8JFC0)
  iminosuccinate + dihydroxyacetone phosphate = quinolinate + phosphate + 2 H2O + H(+) [RHEA:25888]

Sub-pathway: nicotinate D-ribonucleotide from quinolinate
Step 1 of 1: nicotinate-nucleotide diphosphorylase (carboxylating) (EC 2.4.2.19). Genes: HNR43_000626 (A0A7W8JDH9)
  nicotinate beta-D-ribonucleotide + CO2 + diphosphate = quinolinate + 5-phospho-alpha-D-ribose 1-diphosphate + 2 H(+) [RHEA:12733]

Sub-pathway: deamido-NAD(+) from nicotinate D-ribonucleotide
Step 1 of 1: nicotinate-nucleotide adenylyltransferase (EC 2.7.7.18). Genes: nadD (HNR43_000513, A0A7W8N883)
  nicotinate beta-D-ribonucleotide + ATP + H(+) = deamido-NAD(+) + diphosphate [RHEA:22860]

Sub-pathway: NAD(+) from deamido-NAD(+) (ammonia route)
Step 1 of 1: NAD(+) synthase (EC 6.3.1.5). Genes: nadE (HNR43_000623, A0A7W8JD01)
  deamido-NAD(+) + NH4(+) + ATP = AMP + diphosphate + NAD(+) + H(+) [RHEA:21188]
